# Natural killer cell mediated cytotoxicity - Myotis brandtii (Brandt's bat)
KEGG pathway myb04650
Organism: Myotis brandtii (Brandt's bat) (Eukaryotes > Animals > Mammals > Chiroptera)
Genes are placed on KEGG's reference pathway by orthology. The organism may not use every step.
Class: Organismal Systems > Immune system

Natural killer (NK) cells are lymphocytes of the innate immune system that are involved in early defenses against both allogeneic (nonself) cells and autologous cells undergoing various forms of stress, such as infection with viruses, bacteria, or parasites or malignant transformation. Although NK cells do not express classical antigen receptors of the immunoglobulin gene family, such as the antibodies produced by B cells or the T cell receptor expressed by T cells, they are equipped with various receptors whose engagement allows them to discriminate between target and nontarget cells. Activating receptors bind ligands on the target cell surface and trigger NK cell activation and target cell lysis. However Inhibitory receptors recognize MHC class I molecules (HLA) and inhibit killing by NK cells by overruling the actions of the activating receptors. This inhibitory signal is lost when the target cells do not express MHC class I and perhaps also in cells infected with virus, which might inhibit MHC class I exprssion or alter its conformation. The mechanism of NK cell killing is the same as that used by the cytotoxic T cells generated in an adaptive immune response; cytotoxic granules are released onto the surface of the bound target cell, and the effector proteins they contain penetrate the cell membrane and induce programmed cell death.

[Interactions and regulation (reference wiring, genes placed by orthology)]
- The complex of 102242242 [KLRD1] + 102245077 [KLRC1]/102245822 [KLRC1]/102246839 [KLRC1] activates PTPN6 and PTPN11.
- PTPN11 inhibits VAV3/VAV1/VAV2, LCP2 and LAT/LAT2 by dephosphorylation.
- LCP2 activates GRB2.
- GRB2 activates SOS1/SOS2.
- SOS1/SOS2 activates HRAS/KRAS/NRAS.
- HRAS/KRAS/NRAS activates BRAF/RAF1/ARAF.
- BRAF/RAF1/ARAF activates MAP2K1/MAP2K2 by phosphorylation.
- MAP2K1/MAP2K2 activates MAPK1/MAPK3 by phosphorylation.
- MAPK1/MAPK3 acts indirectly on TNF, CSF2/106726621 [CSF2] and IFNG.
- IFNG activates IFNGR1/IFNGR2 and IFNAR1 group (IFNAR1, IFNAR2, IFNGR1, IFNGR2).
- IFNGR1/IFNGR2 acts indirectly on FAS.
- IFNAR1 group acts indirectly on TNFSF10.
- TNFSF10 activates TNFRSF10B.
- VAV3/VAV1/VAV2 activates RAC1/RAC2/RAC3.
- RAC1/RAC2/RAC3 activates PAK1.
- PAK1 activates MAP2K1/MAP2K2 by phosphorylation.
- LAT/LAT2 activates GRB2.
- PTPN6 inhibits VAV3/VAV1/VAV2, LCP2 and LAT/LAT2 by dephosphorylation.
- ICAM1/ICAM2 activates the complex of ITGAL + ITGB2.
- ICAM1/ICAM2 activates the complex of ITGB2 + ITGAL.
- The complex of ITGB2 + ITGAL activates PTK2B and VAV3/VAV1/VAV2.
- PTK2B activates RAC1/RAC2/RAC3.
- LCK activates TYROBP by phosphorylation.
- TYROBP activates ZAP70 and SYK.
- TYROBP binds 102242242 [KLRD1] and 102240620 [NCR2].
- SYK activates PIK3CA group (PIK3CA, PIK3CD, PIK3CB, PIK3R1, PIK3R2, PIK3R3) and SHC1 group (SHC1, SHC2, SHC3, SHC4).
- SYK activates LCP2, LAT/LAT2 and LAT by phosphorylation.
- SHC1 group activates GRB2.
- PIK3CA group activates RAC1/RAC2/RAC3.
- LAT activates GRB2 and PLCG1/PLCG2.
- ZAP70 activates PIK3CA group and SHC1 group.
- ZAP70 activates LCP2, LAT/LAT2 and LAT by phosphorylation.
- SH3BP2 binds VAV3/VAV1/VAV2 and PLCG1/PLCG2.
- PLCG1/PLCG2 activates VAV3/VAV1/VAV2.
- 102251188 [IGH] group (102251188 [IGH], 102253571 [IGH], 106724953 [IGH], 106725385 [IGH], 106725568 [IGH], 106726103 [IGH], 106726515 [IGH], 106726783 [IGH]) activates FCGR3B.
- FYN activates TYROBP, FCER1G and CD247 by phosphorylation.
- CD247 activates ZAP70 and SYK.
- CD247 binds NCR1, FCGR3B and NCR3.
- FCER1G activates ZAP70 and SYK.
- FCER1G binds NCR1, FCGR3B and NCR3.
- 102258994 [RAET1] activates 102241638 [KLRK1]/102241947 [KLRK1].
- CD48 activates CD244.
- CD244 activates SH2D1A and LAT.
- SH2D1A activates FYN.
- FYN activates CD244 by phosphorylation.
- HCST activates PLCG1/PLCG2, PIK3CA group and GRB2.
- HCST binds 102241638 [KLRK1]/102241947 [KLRK1].
- PPP3CA group (PPP3CA, PPP3CB, PPP3CC, PPP3R2, PPP3R1) activates NFATC2/NFATC1 by dephosphorylation.
- NFATC2/NFATC1 acts indirectly on TNF and CSF2/106726621 [CSF2].
- IFNG/IFNB1/106724769 [IFNA] activates IFNAR1 group.
- FASLG activates FAS.
- GZMH group (GZMH, 102254077 [GZMB], 102254375 [GZMB], 102255120 [GZMB], 102256937 [GZMB], 102261579 [GZMB]) activates CASP3 and BID.

[Genes]
- PIK3CA (102239669): phosphatidylinositol-4,5-bisphosphate 3-kinase catalytic subunit alpha [K00922; EC 2.7.1.153]
- PIK3CD (102252921): phosphatidylinositol-4,5-bisphosphate 3-kinase catalytic subunit delta [K00922; EC 2.7.1.153]
- PIK3CB (102260487): phosphatidylinositol-4,5-bisphosphate 3-kinase catalytic subunit beta [K00922; EC 2.7.1.153]
- PLCG1 (102248243): phospholipase C gamma 1 [K01116; EC 3.1.4.11]
- 102254077: granzyme B-like [K01353; EC 3.4.21.79]
- 102254375: granzyme H-like [K01353; EC 3.4.21.79]
- 102255120: granzyme B [K01353; EC 3.4.21.79]
- GZMH (102255724): granzyme H [K01353; EC 3.4.21.79]
- 102256937: granzyme B [K01353; EC 3.4.21.79]
- 102261579: granzyme B [K01353; EC 3.4.21.79]
- CASP3 (102258599): caspase 3 [K02187; EC 3.4.22.56]
- PIK3R1 (102242302): phosphoinositide-3-kinase regulatory subunit 1 [K02649]
- PIK3R2 (102253405): phosphoinositide-3-kinase regulatory subunit 2 [K02649]
- PIK3R3 (102258430): phosphoinositide-3-kinase regulatory subunit 3 [K02649]
- PRKCA (102260557): protein kinase C alpha [K02677; EC 2.7.11.13]
- HRAS (102263667): HRas proto-oncogene, GTPase [K02833]
- SOS1 (102252301): SOS Ras/Rac guanine nucleotide exchange factor 1 [K03099]
- SOS2 (102259408): SOS Ras/Rho guanine nucleotide exchange factor 2 [K03099]
- TNF (102246703): tumor necrosis factor [K03156]
- PPP3CA (102245752): protein phosphatase 3 catalytic subunit alpha [K04348; EC 3.1.3.16]
- PPP3CB (102251300): protein phosphatase 3 catalytic subunit beta [K04348; EC 3.1.3.16]
- PPP3CC (102264111): protein phosphatase 3 catalytic subunit gamma [K04348; EC 3.1.3.16]
- GRB2 (102241832): growth factor receptor bound protein 2 [K04364]
- BRAF (102260644): B-Raf proto-oncogene, serine/threonine kinase [K04365; EC 2.7.11.1]
- RAF1 (102254003): Raf-1 proto-oncogene, serine/threonine kinase [K04366; EC 2.7.11.1]
- MAP2K1 (102240696): mitogen-activated protein kinase kinase 1 [K04368; EC 2.7.12.2]
- MAP2K2 (102245571): mitogen-activated protein kinase kinase 2 [K04369; EC 2.7.12.2]
- MAPK1 (102245641): mitogen-activated protein kinase 1 [K04371; EC 2.7.11.24]
- MAPK3 (102255250): mitogen-activated protein kinase 3 [K04371; EC 2.7.11.24]
- FASLG (102262076): Fas ligand [K04389]
- FAS (102259838): Fas cell surface death receptor [K04390]
- RAC1 (102259160): ras-related C3 botulinum toxin substrate 1 (rho family, small GTP binding protein Rac1) [K04392]
- PAK1 (102240321): p21 (RAC1) activated kinase 1 [K04409; EC 2.7.11.1]
- NFATC1 (102245976): nuclear factor of activated T-cells 1 [K04446]
- IFNG (102254028): interferon gamma [K04687]
- TNFSF10 (102262545): tumor necrosis factor superfamily member 10 [K04721]
- TNFRSF10B (102253175): TNF receptor superfamily member 10b [K04722]
- BID (102238957): BH3 interacting domain death agonist [K04726]
- IFNAR1 (102245971): interferon alpha and beta receptor subunit 1 [K05130]
- IFNAR2 (102259457): interferon alpha and beta receptor subunit 2 [K05131]
- IFNGR1 (102258073): interferon gamma receptor 1 [K05132]
- IFNGR2 (102260069): interferon gamma receptor 2 [K05133]
- 106724769: interferon alpha [K05414]
- IFNB1 (102261905): interferon beta 1 [K05415]
- CSF2 (102242138): colony stimulating factor 2 [K05427]
- 106726621: granulocyte-macrophage colony-stimulating factor-like [K05427]
- PTPN6 (102256821): protein tyrosine phosphatase, non-receptor type 6 [K05697; EC 3.1.3.48]
- FYN (102242533): FYN proto-oncogene, Src family tyrosine kinase [K05703; EC 2.7.10.2]
- ITGAL (102245292): integrin subunit alpha L [K05718]
- VAV3 (102242321): vav guanine nucleotide exchange factor 3 [K05730]
- VAV1 (102253658): vav guanine nucleotide exchange factor 1 [K05730]
- VAV2 (102263523): vav guanine nucleotide exchange factor 2 [K05730]
- SYK (102243247): spleen associated tyrosine kinase [K05855; EC 2.7.10.2]
- LCK (102242493): LCK proto-oncogene, Src family tyrosine kinase [K05856; EC 2.7.10.2]
- PLCG2 (102261553): phospholipase C gamma 2 [K05859; EC 3.1.4.11]
- PTK2B (102256791): protein tyrosine kinase 2 beta [K05871; EC 2.7.10.2]
- PPP3R2 (102247129): protein phosphatase 3 regulatory subunit B, beta [K06268]
- PPP3R1 (102250711): protein phosphatase 3 regulatory subunit B, alpha [K06268]
- SHC1 (102245916): SHC adaptor protein 1 [K06279]
- CD247 (102256861): CD247 molecule [K06453]
- FCGR3B (102247789): Fc fragment of IgG receptor IIIb [K06463]
- ITGB2 (102248879): integrin subunit beta 2 [K06464]
- CD48 (102240481): CD48 molecule [K06479]
- ICAM1 (102255343): intercellular adhesion molecule 1 [K06490]
- 102242242: natural killer cells antigen CD94-like [K06516]
- ICAM2 (102251851): intercellular adhesion molecule 2 [K06523]
- 102245077: NKG2-A\/NKG2-B type II integral membrane protein-like [K06541]
- 102245822: NKG2-A\/NKG2-B type II integral membrane protein [K06541]
- 102246839: NKG2-A\/NKG2-B type II integral membrane protein [K06541]
- CD244 (102259455): CD244 molecule [K06582]
- 102241638: NKG2-D type II integral membrane protein-like [K06728]
- 102241947: NKG2-D type II integral membrane protein-like [K06728]
- NCR1 (102258510): natural cytotoxicity triggering receptor 1 [K06741]
- 102240620: trem-like transcript 4 protein [K06742]
- NCR3 (102245772): natural cytotoxicity triggering receptor 3 [K06743]
- 102251188: putative V-set and immunoglobulin domain-containing-like protein IGHV4OR15-8 [K06856]
- 102253571: uncharacterized LOC102253571 [K06856]
- 106724953: putative V-set and immunoglobulin domain-containing-like protein IGHV4OR15-8 [K06856]
- 106725385: uncharacterized LOC106725385 [K06856]
- 106725568: putative V-set and immunoglobulin domain-containing-like protein IGHV4OR15-8 [K06856]
- 106726103: putative V-set and immunoglobulin domain-containing-like protein IGHV4OR15-8 [K06856]
- 106726515: putative V-set and immunoglobulin domain-containing-like protein IGHV4OR15-8 [K06856]
- 106726783: uncharacterized LOC106726783 [K06856]
- PTPN11 (102251345): protein tyrosine phosphatase, non-receptor type 11 [K07293; EC 3.1.3.48]
- ZAP70 (102259670): zeta-chain (TCR) associated protein kinase 70kDa [K07360; EC 2.7.10.2]
- LCP2 (102243019): lymphocyte cytosolic protein 2 [K07361]
- LAT (102261789): linker for activation of T-cells [K07362]
- PRF1 (102241005): perforin 1 [K07818]
- KRAS (102244940): KRAS proto-oncogene, GTPase [K07827]
- NRAS (102247606): neuroblastoma RAS viral oncogene homolog [K07828]
- RAC2 (102239988): ras-related C3 botulinum toxin substrate 2 (rho family, small GTP binding protein Rac2) [K07860]
- RAC3 (102249503): ras-related C3 botulinum toxin substrate 3 (rho family, small GTP binding protein Rac3) [K07861]
- FCER1G (102246191): Fc fragment of IgE receptor Ig [K07983]
- SH3BP2 (102251216): SH3-domain binding protein 2 [K07984]
- 102258994: retinoic acid early transcript 1 [K07987]
- HCST (102240907): hematopoietic cell signal transducer [K07988]
- SH2D1A (102248652): SH2 domain-containing protein 1A [K07990]
- TYROBP (102240204): TYRO protein tyrosine kinase binding protein [K07992]
- ARAF (102241454): A-Raf proto-oncogene, serine/threonine kinase [K08845; EC 2.7.11.1]
- NFATC2 (102246844): nuclear factor of activated T-cells 2 [K17332]
- SHC2 (102251506): SHC adaptor protein 2 [K17447]
- SHC3 (102245983): SHC adaptor protein 3 [K17448]
- SHC4 (102239285): SHC adaptor protein 4 [K17449]
- PRKCB (102243136): protein kinase C beta [K19662; EC 2.7.11.13]
- PRKCG (102249897): protein kinase C gamma [K19663; EC 2.7.11.13]
- LAT2 (102247589): linker for activation of T-cells family member 2 [K26356]
